A KEGG organism pathway
Organism: Choristoneura fumiferana (eastern spruce budworm) (Eukaryotes > Animals > Insects > Lepidoptera)
Projected from a reference pathway through KEGG orthologs, so not all of it need apply to this organism.
Only part of this genome's gene assignments is listed here.

[Genes]
Prosalpha6 (141435726): 20S proteasome subunit alpha 6 [K02725; EC 3.4.25.1]
Prosalpha7 (141429646): 20S proteasome subunit alpha 7 [K02727; EC 3.4.25.1]
Prosalpha3 (141434642): 20S proteasome subunit alpha 3 [K02728; EC 3.4.25.1]
Prosalpha5 (141440242): 20S proteasome subunit alpha 5 [K02729; EC 3.4.25.1]
141430727: 20S proteasome subunit alpha 1 [K02730; EC 3.4.25.1]
Prosalpha4 (141426801): 20S proteasome subunit alpha 4 [K02731; EC 3.4.25.1]
141441790: 20S proteasome subunit alpha 4 [K02731; EC 3.4.25.1]
Prosbeta6 (141434607): 20S proteasome subunit beta 6 [K02732; EC 3.4.25.1]
Prosbeta7 (141443367): 20S proteasome subunit beta 7 [K02736; EC 3.4.25.1]
Prosbeta5 (141441580): 20S proteasome subunit beta 5 [K02737; EC 3.4.25.1]
Prosbeta1 (141430653): 20S proteasome subunit beta 1 [K02738; EC 3.4.25.1]
141426761: 20S proteasome subunit beta 2 [K02739; EC 3.4.25.1]
Rpn1 (141437279): 26S proteasome regulatory subunit N1 [K03028]
Rpn10 (141428882): 26S proteasome regulatory subunit N10 [K03029]
Rpn11 (141441098): 26S proteasome regulatory subunit N11 [K03030]
Rpn12 (141429782): 26S proteasome regulatory subunit N12 [K03031]
Rpn2 (141429533): 26S proteasome regulatory subunit N2 [K03032]
Rpn3 (141426653): 26S proteasome regulatory subunit N3 [K03033]
Rpn5 (141429000): 26S proteasome regulatory subunit N5 [K03035]
Rpn6 (141436707): 26S proteasome regulatory subunit N6 [K03036]
Rpn7 (141426651): 26S proteasome regulatory subunit N7 [K03037]
Rpn8 (141426444): 26S proteasome regulatory subunit N8 [K03038]
Rpt1 (141441107): 26S proteasome regulatory subunit T1 [K03061]
Rpt2 (141432595): 26S proteasome regulatory subunit T2 [K03062]
Rpt3 (141429690): 26S proteasome regulatory subunit T3 [K03063]
141442116: 26S proteasome regulatory subunit T4 [K03064]
Rpt4 (141442225): 26S proteasome regulatory subunit T4 [K03064]
Rpt5 (141432472): 26S proteasome regulatory subunit T5 [K03065]
Rpt6 (141441854): 26S proteasome regulatory subunit T6 [K03066]
Rpn13 (141437650): 26S proteasome regulatory subunit N13 [K06691]
REG (141437442): proteasome activator subunit 3 (PA28 gamma) [K06698]
PI31 (141438181): proteasome inhibitor subunit 1 (PI31) [K06700]
Pomp (141443850): proteasome maturation protein [K11599]

This pathway is Proteasome - Choristoneura fumiferana (eastern spruce budworm).
KEGG pathway cfum03050
Class: Genetic Information Processing > Folding, sorting and degradation
